A KEGG organism pathway
Organism: Plautia stali symbiont (Prokaryotes > Bacteria > Enterobacteria > unclassified Enterobacteriaceae)
Projected from a reference pathway through KEGG orthologs, so not all of it need apply to this organism.

Reaction sequence 1 (genes listed for only part of it):
1) L-Glutamate => 4-Aminobutanoate. Reaction R00261. No gene is listed for this step.
2) 4-Aminobutanoate <=> Succinate semialdehyde. 4-Aminobutanoate + 2-Oxoglutarate <=> Succinate semialdehyde + L-Glutamate (R01648, EC 2.6.1.19). Catalysed by 4-aminobutyrate aminotransferase: E05_23200.
3) Succinate semialdehyde => Succinate. Succinate semialdehyde + NAD+ + H2O <=> Succinate + NADH + H+ (R00713, EC 1.2.1.16). Catalysed by succinate-semialdehyde dehydrogenase / glutarate-semialdehyde dehydrogenase: E05_11330, gabd3 (E05_29550), gabD (E05_42590). Alternatively: Succinate semialdehyde + NADP+ + H2O <=> Succinate + NADPH + H+ (R00714, EC 1.2.1.16, 1.2.1.79). Catalysed by succinate-semialdehyde dehydrogenase / glutarate-semialdehyde dehydrogenase: E05_11330, gabd3, gabD.

Further reactions:
L-Glutamate <=> Ammonia + 2-Oxoglutarate. L-Glutamate + NADP+ + H2O <=> 2-Oxoglutarate + Ammonia + NADPH + H+ (R00248, EC 1.4.1.13). Catalysed by glutamate synthase (NADPH) large chain: E05_19720.
L-Glutamine + 2-Oxoglutarate => L-Glutamate. 2 L-Glutamate + NADP+ <=> L-Glutamine + 2-Oxoglutarate + NADPH + H+ (R00114, EC 1.4.1.13). Catalysed by glutamate synthase (NADPH) large chain: E05_19720.
L-Glutamate => L-Glutamine. ATP + L-Glutamate + Ammonia <=> ADP + Orthophosphate + L-Glutamine (R00253, EC 6.3.1.2). Catalysed by glutamine synthetase: E05_01240.
L-Glutamine => Ammonia + L-Glutamate. L-Glutamine + H2O <=> L-Glutamate + Ammonia (R00256, EC 3.5.1.2, 6.3.5.5). Catalysed by glutaminase: E05_27640; carbamoyl-phosphate synthase large subunit: E05_44350; carbamoyl-phosphate synthase small subunit: E05_44340.
L-Glutamine => Carbamoyl phosphate. 2 ATP + L-Glutamine + HCO3- + H2O <=> 2 ADP + Orthophosphate + L-Glutamate + Carbamoyl phosphate (R00575, EC 6.3.5.5). Catalysed by carbamoyl-phosphate synthase large subunit: E05_44350; carbamoyl-phosphate synthase small subunit: E05_44340.
2-Oxoglutaramate => 2-Oxoglutarate. 2-Oxoglutaramate + H2O <=> 2-Oxoglutarate + Ammonia (R00269, EC 3.5.1.3). Catalysed by omega-amidase: E05_47250.
L-Glutamine => D-Glucosamine 6-phosphate. L-Glutamine + D-Fructose 6-phosphate <=> L-Glutamate + D-Glucosamine 6-phosphate (R00768, EC 2.6.1.16). Catalysed by glutamine---fructose-6-phosphate transaminase (isomerizing): E05_28920.
L-Glutamine => 5-Phosphoribosylamine. 5-Phosphoribosylamine + Diphosphate + L-Glutamate <=> L-Glutamine + 5-Phospho-alpha-D-ribose 1-diphosphate + H2O (R01072, EC 2.4.2.14). Catalysed by amidophosphoribosyltransferase: E05_22990.
(S)-1-Pyrroline-5-carboxylate <=> L-Glutamate. (S)-1-Pyrroline-5-carboxylate + NAD+ + 2 H2O <=> L-Glutamate + NADH + H+ (R00707, EC 1.2.1.88). Catalysed by RHH-type transcriptional regulator, proline utilization regulon repressor / proline dehydrogenase / delta 1-pyrroline-5-carboxylate dehydrogenase: E05_34080.
(S)-1-Pyrroline-5-carboxylate <=> L-Glutamate. (S)-1-Pyrroline-5-carboxylate + NADP+ + 2 H2O <=> L-Glutamate + NADPH + H+ (R00708, EC 1.2.1.88). Catalysed by RHH-type transcriptional regulator, proline utilization regulon repressor / proline dehydrogenase / delta 1-pyrroline-5-carboxylate dehydrogenase: E05_34080.
L-Alanine <=> Pyruvate. L-Alanine + 2-Oxoglutarate <=> Pyruvate + L-Glutamate (R00258, EC 2.6.1.2). Catalysed by alanine-synthesizing transaminase: E05_23270.
2-Oxosuccinamate => Oxaloacetate. 2-Oxosuccinamate + H2O <=> Oxaloacetate + Ammonia (R00348, EC 3.5.1.3). Catalysed by omega-amidase: E05_47250.
L-Aspartate <=> Oxaloacetate. L-Aspartate + 2-Oxoglutarate <=> Oxaloacetate + L-Glutamate (R00355, EC 2.6.1.1). Catalysed by aspartate aminotransferase: aatA (E05_03950), E05_13820; aspartate aminotransferase: E05_10790.
L-Aspartate => Oxaloacetate. L-Aspartate + H2O + Oxygen <=> Oxaloacetate + Ammonia + Hydrogen peroxide (R00357, EC 1.4.3.16). Catalysed by L-aspartate oxidase: E05_27340.
L-Asparagine => L-Aspartate. L-Asparagine + H2O <=> L-Aspartate + Ammonia (R00485, EC 3.5.1.1). Catalysed by L-asparaginase: E05_15740; L-asparaginase / beta-aspartyl-peptidase: E05_09750.
L-Aspartate => Fumarate. L-Aspartate <=> Fumarate + Ammonia (R00490, EC 4.3.1.1). Catalysed by aspartate ammonia-lyase: E05_19930.
L-Aspartate <=> D-Aspartate (R00491, EC 5.1.1.13). Catalysed by aspartate racemase: E05_25020.
L-Aspartate <=> L-Asparagine. ATP + L-Aspartate + L-Glutamine + H2O <=> AMP + Diphosphate + L-Asparagine + L-Glutamate (R00578, EC 6.3.5.4). Catalysed by asparagine synthase (glutamine-hydrolysing): E05_07800.
L-Aspartate => N6-(1,2-Dicarboxyethyl)-AMP. GTP + IMP + L-Aspartate <=> GDP + Orthophosphate + N6-(1,2-Dicarboxyethyl)-AMP (R01135, EC 6.3.4.4). Catalysed by adenylosuccinate synthase: purA (E05_29860).
N6-(1,2-Dicarboxyethyl)-AMP => Fumarate. N6-(1,2-Dicarboxyethyl)-AMP <=> Fumarate + AMP (R01083, EC 4.3.2.2). Catalysed by adenylosuccinate lyase: E05_36400.
L-Aspartate => N-Carbamoyl-L-aspartate. Carbamoyl phosphate + L-Aspartate <=> Orthophosphate + N-Carbamoyl-L-aspartate (R01397, EC 2.1.3.2). Catalysed by aspartate carbamoyltransferase catalytic subunit: E05_18810; aspartate carbamoyltransferase regulatory subunit: E05_18820.
L-Aspartate => N-(L-Arginino)succinate. ATP + L-Citrulline + L-Aspartate <=> AMP + Diphosphate + N-(L-Arginino)succinate (R01954, EC 6.3.4.5). Catalysed by argininosuccinate synthase: E05_31270.
N-(L-Arginino)succinate => Fumarate. N-(L-Arginino)succinate <=> Fumarate + L-Arginine (R01086, EC 4.3.2.1). Catalysed by argininosuccinate lyase: E05_09280, argH (E05_31280).

Compounds on the reference map, across all species:
Ammonia; Pyruvate; L-Glutamate; 2-Oxoglutarate; Oxaloacetate; L-Alanine; Succinate; L-Aspartate; L-Glutamine; Fumarate; L-Asparagine; Citrate; Carbamoyl phosphate; Succinate semialdehyde; 4-Aminobutanoate; D-Glucosamine 6-phosphate; D-Aspartate; N-Carbamoyl-L-aspartate; 2-Oxoglutaramate; N-Acetyl-L-aspartate; 2-Oxosuccinamate; 5-Phosphoribosylamine; N-(L-Arginino)succinate; N6-(1,2-Dicarboxyethyl)-AMP; (S)-1-Pyrroline-5-carboxylate; N-Acetylaspartylglutamate; beta-Citryl-L-glutamate; N-Acetylaspartylglutamylglutamate

This pathway is Alanine, aspartate and glutamate metabolism - Plautia stali symbiont.
KEGG pathway psts00250
Class: Metabolism > Amino acid metabolism

Related pathways:
Glycolysis / Gluconeogenesis; Citrate cycle (TCA cycle); Arginine biosynthesis; Purine metabolism; Pyrimidine metabolism; Glycine, serine and threonine metabolism; Monobactam biosynthesis; Lysine biosynthesis; Arginine and proline metabolism; Histidine metabolism; beta-Alanine metabolism; Cyanoamino acid metabolism; D-Amino acid metabolism; Glutathione metabolism; Amino sugar and nucleotide sugar metabolism; Pyruvate metabolism; Glyoxylate and dicarboxylate metabolism; Butanoate metabolism; C5-Branched dibasic acid metabolism; Nicotinate and nicotinamide metabolism; Pantothenate and CoA biosynthesis; Porphyrin metabolism; Nitrogen metabolism
